Pyruvate metabolism - Lactococcus formosensis
KEGG pathway lfo00620
Organism: Lactococcus formosensis (Prokaryotes > Bacteria > Bacilli > Lactococcus)
Derived from the reference map by orthology, which does not show that the pathway is active here.
Class: Metabolism > Carbohydrate metabolism

Pyruvate oxidation, pyruvate => acetyl-CoA (module M00307, complete in this genome):
1) Pyruvate + Thiamin diphosphate => 2-(alpha-Hydroxyethyl)thiamine diphosphate. Pyruvate + Thiamin diphosphate <=> 2-(alpha-Hydroxyethyl)thiamine diphosphate + CO2 (R00014, EC 1.2.4.1). Catalysed by pyruvate dehydrogenase E1 component subunit alpha: LMK00_00150; pyruvate dehydrogenase E1 component subunit beta: LMK00_00145.
2) 2-(alpha-Hydroxyethyl)thiamine diphosphate + Enzyme N6-(lipoyl)lysine <=> [Dihydrolipoyllysine-residue acetyltransferase] S-acetyldihydrolipoyllysine + Thiamin diphosphate (R03270, EC 1.2.4.1). Catalysed by pyruvate dehydrogenase E1 component subunit alpha: LMK00_00150; pyruvate dehydrogenase E1 component subunit beta: LMK00_00145.
3) [Dihydrolipoyllysine-residue acetyltransferase] S-acetyldihydrolipoyllysine <=> Acetyl-CoA + Enzyme N6-(dihydrolipoyl)lysine. Acetyl-CoA + Enzyme N6-(dihydrolipoyl)lysine <=> CoA + [Dihydrolipoyllysine-residue acetyltransferase] S-acetyldihydrolipoyllysine (R02569, EC 2.3.1.12). Catalysed by pyruvate dehydrogenase E2 component (dihydrolipoyllysine-residue acetyltransferase): LMK00_00140.
  Alternative to steps 1-3: Pyruvate => Acetyl-CoA. Pyruvate + CoA + NAD+ <=> Acetyl-CoA + CO2 + NADH + H+ (R00209, EC 1.2.1.104). Catalysed by pyruvate dehydrogenase E1 component subunit alpha: LMK00_00150; pyruvate dehydrogenase E1 component subunit beta: LMK00_00145; dihydrolipoyl dehydrogenase: lpdA (LMK00_00135); pyruvate dehydrogenase E2 component (dihydrolipoyllysine-residue acetyltransferase): LMK00_00140. Alternatively: 2 Reduced ferredoxin + Acetyl-CoA + CO2 + 2 H+ <=> 2 Oxidized ferredoxin + Pyruvate + CoA (R01196, EC 1.2.7.1). Catalysed by pyruvate-ferredoxin/flavodoxin oxidoreductase: nifJ (LMK00_01505). Alternatively: Pyruvate + CoA + Oxidized flavodoxin <=> Acetyl-CoA + CO2 + Reduced flavodoxin (R10866, EC 1.2.8.1). Catalysed by pyruvate-ferredoxin/flavodoxin oxidoreductase: nifJ.
4) Enzyme N6-(dihydrolipoyl)lysine <=> Enzyme N6-(lipoyl)lysine. Enzyme N6-(dihydrolipoyl)lysine + NAD+ <=> Enzyme N6-(lipoyl)lysine + NADH + H+ (R07618, EC 1.8.1.4). Catalysed by dihydrolipoyl dehydrogenase: lpdA.

Phosphate acetyltransferase-acetate kinase pathway, acetyl-CoA => acetate (module M00579, complete in this genome):
1) Acetyl-CoA <=> Acetyl phosphate. Acetyl-CoA + Orthophosphate <=> CoA + Acetyl phosphate (R00230, EC 2.3.1.8). Catalysed by phosphate acetyltransferase: pta (LMK00_07740).
2) Acetyl phosphate <=> Acetate. ATP + Acetate <=> ADP + Acetyl phosphate (R00315, EC 2.7.2.1). Catalysed by acetate kinase: LMK00_10070, LMK00_10075.

Further reactions:
  Pyruvate <=> Phosphoenolpyruvate. ATP + Pyruvate + Orthophosphate <=> AMP + Phosphoenolpyruvate + Diphosphate (R00206, EC 2.7.9.1). Catalysed by pyruvate, orthophosphate dikinase: ppdK (LMK00_06510).
  Phosphoenolpyruvate => Pyruvate. ATP + Pyruvate <=> ADP + Phosphoenolpyruvate (R00200, EC 2.7.1.40). Catalysed by pyruvate kinase: pyk (LMK00_03305).
  Pyruvate => Acetyl phosphate. Pyruvate + Orthophosphate + Oxygen <=> Acetyl phosphate + Hydrogen peroxide + CO2 (R00207, EC 1.2.3.3). Catalysed by pyruvate oxidase: spxB (LMK00_06080).
  Acetyl phosphate => Acetate. Acetyl phosphate + H2O <=> Acetate + Orthophosphate (R00317, EC 3.6.1.7). Catalysed by acylphosphatase: LMK00_08985.
  Acetyl-CoA + Formate <=> Pyruvate. Acetyl-CoA + Formate <=> CoA + Pyruvate (R00212, EC 2.3.1.54). Catalysed by formate C-acetyltransferase: pflB (LMK00_01750).
  Acetyl-CoA => Acetoacetyl-CoA. 2 Acetyl-CoA <=> CoA + Acetoacetyl-CoA (R00238, EC 2.3.1.9). Catalysed by acetyl-CoA C-acetyltransferase: LMK00_07355.
  Pyruvate => Oxaloacetate. ATP + Pyruvate + HCO3- <=> ADP + Orthophosphate + Oxaloacetate (R00344, EC 6.4.1.1). Catalysed by pyruvate carboxylase: LMK00_01775.
  Acetyl-CoA => Malonyl-CoA. ATP + Acetyl-CoA + HCO3- <=> ADP + Orthophosphate + Malonyl-CoA (R00742, EC 6.4.1.2). Catalysed by acetyl-CoA carboxylase, biotin carboxylase subunit: accC (LMK00_02595); acetyl-CoA carboxylase carboxyl transferase subunit alpha: accA (LMK00_02610); acetyl-CoA carboxylase carboxyl transferase subunit beta: accD (LMK00_02605); acetyl-CoA carboxylase biotin carboxyl carrier protein: accB (LMK00_02585).
  Phosphoenolpyruvate => Pyruvate. Nucleoside triphosphate + Pyruvate <=> NDP + Phosphoenolpyruvate (R02320, EC 2.7.1.40). Catalysed by pyruvate kinase: pyk.
  (S)-Malate => (S)-Lactate. (S)-Malate <=> (S)-Lactate + CO2 (R11074, EC 4.1.1.101). Catalysed by malolactic enzyme: LMK00_05510.
  (S)-Lactate <=> Pyruvate. (S)-Lactate + NAD+ <=> Pyruvate + NADH + H+ (R00703, EC 1.1.1.27). Catalysed by L-lactate dehydrogenase: LMK00_00805, LMK00_02095, LMK00_03310.
  Acetaldehyde <=> Acetyl-CoA. Acetaldehyde + CoA + NAD+ <=> Acetyl-CoA + NADH + H+ (R00228, EC 1.2.1.10). Catalysed by acetaldehyde dehydrogenase / alcohol dehydrogenase: adhE (LMK00_10855).
  Ethanol <=> Acetaldehyde. Ethanol + NAD+ <=> Acetaldehyde + NADH + H+ (R00754, EC 1.1.1.1). Catalysed by acetaldehyde dehydrogenase / alcohol dehydrogenase: adhE.
  (R)-S-Lactoylglutathione => (R)-Lactate. (R)-S-Lactoylglutathione + H2O <=> Glutathione + (R)-Lactate (R01736, EC 3.1.2.6). Catalysed by hydroxyacylglutathione hydrolase: LMK00_01625.
  Methylglyoxal <=> (S)-Lactaldehyde. (S)-Lactaldehyde + NADP+ <=> Methylglyoxal + NADPH + H+ (R02260, EC 1.1.1.283). Catalysed by methylglyoxal/glyoxal reductase: LMK00_10920.
  (R)-S-Lactoylglutathione <=> Methylglyoxal. (R)-S-Lactoylglutathione <=> Glutathione + Methylglyoxal (R02530, EC 4.4.1.5). Catalysed by lactoylglutathione lyase: LMK00_01790, LMK00_10025, LMK00_06500.

Compounds on the reference map, across all species:
Pyruvate; Acetyl-CoA; Acetate; Oxaloacetate; Succinate; Formate; Thiamin diphosphate; Phosphoenolpyruvate; Malonyl-CoA; Acetaldehyde; Fumarate; (S)-Malate; (S)-Lactate; Acetyl phosphate; (R)-Lactate; Acetoacetyl-CoA; (S)-Lactaldehyde; Ethanol; Methylglyoxal; (R)-Lactaldehyde; (R)-2-Hydroxybutane-1,2,4-tricarboxylate; (R)-2-Ethylmalate; alpha-Isopropylmalate; Acetylenedicarboxylate; (R)-S-Lactoylglutathione; 2-Hydroxyethylenedicarboxylate; 2-(alpha-Hydroxyethyl)thiamine diphosphate; Acetyl adenylate; 2-Propylmalate; Enzyme N6-(lipoyl)lysine; Enzyme N6-(dihydrolipoyl)lysine; [Dihydrolipoyllysine-residue acetyltransferase] S-acetyldihydrolipoyllysine

Modules complete in this genome:
  Phosphate acetyltransferase-acetate kinase pathway, acetyl-CoA => acetate (M00579)
  Pyruvate oxidation, pyruvate => acetyl-CoA (M00307)

Related pathways:
  Glycolysis / Gluconeogenesis; Citrate cycle (TCA cycle); Fatty acid biosynthesis; Alanine, aspartate and glutamate metabolism; Glycine, serine and threonine metabolism; Valine, leucine and isoleucine biosynthesis; Lysine biosynthesis; Glyoxylate and dicarboxylate metabolism; Propanoate metabolism; Butanoate metabolism; Nicotinate and nicotinamide metabolism
